superpathway of pyrimidine deoxyribonucleotides de novo biosynthesis

Organism: Quercus suber
Source: CorkoakCyc enzyme list, placed on PMN pathways by enzyme name (computationally predicted pathway/genome database)

Identifier: PWY-7211
Pathway class: Pyrimidine Deoxyribonucleotide De Novo Biosynthesis
Sub-pathways: UTP and CTP de novo biosynthesis; UMP biosynthesis I; superpathway of pyrimidine ribonucleotides de novo biosynthesis; pyrimidine deoxyribonucleotides de novo biosynthesis I
Linked pathways: L-glutamine -> L-glutamine biosynthesis I; L-aspartate -> L-aspartate biosynthesis

Summary (from the reference record of this pathway):
General Background Pyrimidine and purine nucleoside triphosphates are the activated precursors of DNA and RNA. The pyrimidine deoxyribonucleoside triphosphate dCTP and dTTP are incorporated into DNA while the ribonucleoside triphosphates CTP and UTP are incorporated into RNA. In addition, their diphosphates form activated derivatives of other molecules, such as UDP-α-D-glucose, CMP-3-deoxy-β-D-manno-octulosonate and dTDP-α-D-fucopyranose, for use in biosynthesis of polysaccharides, glycoproteins and phospholipids [PMID 9576794, 12369616, 16024685, 16669783]. In addition to de novo biosynthesis, salvage pathways reutilize exogenous free bases and nucleosides and some of the resulting pyrimidine nucleotides can enter the de novo biosynthesis pathways (see pyrimidine ribonucleosides salvage I, pyrimidine nucleobases salvage I and pyrimidine deoxyribonucleosides salvage). The de novo biosynthetic pathways consume relatively large amounts of high energy phosphate and reducing power, and thus organisms prefer to use salvage pathways when possible. However, the de novo biosynthetic pathways are necessary when exogenous precursors are limiting. In order to conserve resources, the de novo pathways are regulated both by allosteric enzymes and at the gene expression level. These essential, evolutionarily conserved biosynthetic and salvage pathways are found in both prokaryotes and eukaryotes. The pyrimidine nucleotide de novo biosynthetic pathway derives in part from the central metabolic precursors oxaloacetate and D-ribose 5-phosphate. L-aspartate, a precursor of pyrimidine ribonucleotides, is derived from oxaloacetate, which is generated in the TCA cycle. About This Pathway This superpathway illustrates the universal do novo biosynthetic route for producing pyrimidine ribonucleotides (CDP and UDP), and the most common route in which these ribonucleotides are converted to the deoxyribonucleotides, including the DNA-specific thymine deoxyribonucleoside triphosphate dTTP. This pathway is universal, and is found in archaea, bacteria, fungi, plants and animals. Deoxyribonucleotides are synthesized by reduction of ribonucleotides at the C2' position, which in this pathway is catalyzed by the rate-limiting enzyme EC 1.17.4.1, ribonucleoside-diphosphate reductase. Since this enzyme, which plays a central role in DNA replication and repair, can only perform the reduction of nucleoside-diphosphates, the conversion of the product of de novo biosynthesis, UMP, to a deoxyuridine form requires phosphorylation to UDP followed by reduction to dUDP. Likewise, reduction of the first cytidine-nucleotide that is formed de novo, CTP, to a deoxycytidine form requires dephosphorylation to CDP followed by reduction to dCDP. Formation of the DNA-specific end product dTTP requires reductive methylation of dUMP to dTMP by 5,10-methylenetetrahydropteroyl mono-L-glutamate catalyzed by thymidylate synthase (EC 2.1.1.45). The enzyme only accepts the mono-phosphorylated form dUMP. Thus, the first deoxyuridine nucleotide that is formed, dUDP, needs to be converted to the monophosphate form. This is done in two steps - phosphorylation to dUTP, followed by the removal of a diphosphate group, resulting in dUMP. Once dTMP is formed, two phosphorylations follow to form dTTP. The first step is catalyzed by the highly specific thymidylate kinase, while the second step is catalyzed by the broad substrate range enzyme nucleoside diphosphate kinase. In organisms that contain the enzyme dCTP deaminase (EC 3.5.4.13"), a second route forms dUMP from dCDP. dCDP is phosphorylated to dCTP, followed by deamination to dUTP and hydrolysis to dUMP (see pyrimidine deoxyribonucleotides de novo biosynthesis II).

Reactions in order:
[UMP biosynthesis I]
1. 2 ATP + L-glutamine + hydrogen carbonate + H2O => L-glutamate + carbamoyl phosphate + 2 ADP + phosphate + 2 H+ (EC 6.3.5.5; CARBPSYN-RXN)
   enzyme: carbamoyl phosphate synthetase, encoded by LOC112017000, LOC112004600, LOC112005886, LOC112024492, LOC111995078, LOC111995434, LOC112027721
2. L-aspartate + carbamoyl phosphate => H+ + N-carbamoyl-L-aspartate + phosphate (EC 2.1.3.2; ASPCARBTRANS-RXN)
   enzyme: aspartate carbamoyltransferase, encoded by LOC112025467, LOC111995434, LOC112009877, LOC112009878, LOC111988499
3. H+ + N-carbamoyl-L-aspartate => (S)-dihydroorotate + H2O (EC 3.5.2.3; DIHYDROOROT-RXN)
   enzyme: dihydroorotase, encoded by LOC112031362, LOC112035025
4. an electron-transfer quinone + (S)-dihydroorotate [in] => an electron-transfer quinol + orotate [in] (EC 1.3.5.2; DIHYDROOROTATE-DEHYDROGENASE-RXN; location: inner membrane (sensu Gram-negative Bacteria))
   enzyme: dihydroorotate dehydrogenase, encoded by LOC111983422, LOC112014477, LOC111987881, LOC112015410, LOC112001885
5. 5-phospho-α-D-ribose 1-diphosphate + orotate => orotidine 5'-phosphate + diphosphate (EC 2.4.2.10; OROPRIBTRANS-RXN)
   enzyme: orotate phosphoribosyltransferase, encoded by LOC111996242, LOC111983444, LOC111984408, LOC112033357, LOC111987855, LOC112002006
6. orotidine 5'-phosphate + H+ => UMP + CO2 (EC 4.1.1.23; OROTPDECARB-RXN)
   enzyme: orotidine-5'-phosphate decarboxylase, encoded by LOC111996242, LOC111984408, LOC112033357, LOC112002006
[UTP and CTP de novo biosynthesis]
7. ATP + UMP => ADP + UDP (EC 2.7.4.22, 2.7.4.14; RXN-12002)
   enzyme: UMP kinase, encoded by LOC112002619, LOC112024934, LOC112008308, LOC112030538, LOC111984130, LOC112014029, LOC111988699
8. ATP + UDP => ADP + UTP (EC 2.7.4.6; UDPKIN-RXN)
   no enzyme is linked to this step in the database
9. ATP + UTP + L-glutamine + H2O => 2 H+ + ADP + phosphate + CTP + L-glutamate (EC 6.3.4.2; CTPSYN-RXN)
   enzyme: CTP synthetase, encoded by LOC111990044, LOC111990045, LOC112006369, LOC112030825, LOC112011093, LOC112034920
[pyrimidine deoxyribonucleotides de novo biosynthesis I]
10. UDP + a reduced thioredoxin => dUDP + an oxidized thioredoxin + H2O (EC 1.17.4.1; UDPREDUCT-RXN)
   enzyme: ribonucleoside-diphosphate reductase, encoded by LOC112019558, LOC112005137, LOC112021225, LOC112006271, LOC112007934, LOC112027508, LOC112009556, LOC111985247
11. ATP + dUDP => ADP + dUTP (EC 2.7.4.6; DUDPKIN-RXN)
   no enzyme is linked to this step in the database
12. dUTP + H2O => H+ + dUMP + diphosphate (EC 3.6.1.23, 3.6.1.9; DUTP-PYROP-RXN)
   enzyme: dUTP diphosphatase, encoded by LOC112041182, LOC112016996, LOC112026968, LOC112001909
13. a 5,10-methylenetetrahydrofolate + dUMP => dTMP + a 7,8-dihydrofolate (EC 2.1.1.45; THYMIDYLATESYN-RXN)
   enzyme: thymidylate synthase, encoded by LOC112041074, LOC111983476, LOC112011045, LOC111986005
14. ATP + dTMP => ADP + dTDP (EC 2.7.4.12, 2.7.4.13, 2.7.4.9; DTMPKI-RXN)
   enzyme: dTMP kinase, encoded by LOC112021561, LOC112021646, LOC112021668, LOC112021677, LOC112022356, LOC111994915, LOC112001081
15. ATP + dTDP => ADP + dTTP (EC 2.7.4.6; DTDPKIN-RXN)
   no enzyme is linked to this step in the database
16. H2O + CTP => H+ + phosphate + CDP (EC 3.6.1.15; RXN-12195)
   no enzyme is linked to this step in the database
17. CDP + a reduced thioredoxin => dCDP + an oxidized thioredoxin + H2O (EC 1.17.4.1; CDPREDUCT-RXN)
   enzyme: ribonucleoside-diphosphate reductase, encoded by LOC112019558, LOC112005137, LOC112021225, LOC112006271, LOC112007934, LOC112027508, LOC112009556, LOC111985247
18. ATP + dCDP => ADP + dCTP (EC 2.7.4.6; DCDPKIN-RXN)
   no enzyme is linked to this step in the database

Genes (60): LOC112017000, LOC112004600, LOC112005886, LOC112024492, LOC111995078, LOC111995434, LOC112027721, LOC112025467, LOC112009877, LOC112009878, LOC111988499, LOC112031362, LOC112035025, LOC111983422, LOC112014477, LOC111987881, LOC112015410, LOC112001885, LOC111996242, LOC111983444, LOC111984408, LOC112033357, LOC111987855, LOC112002006, LOC112002619, LOC112024934, LOC112008308, LOC112030538, LOC111984130, LOC112014029, LOC111988699, LOC111990044, LOC111990045, LOC112006369, LOC112030825, LOC112011093, LOC112034920, LOC112019558, LOC112005137, LOC112021225, LOC112006271, LOC112007934, LOC112027508, LOC112009556, LOC111985247, LOC112041182, LOC112016996, LOC112026968, LOC112001909, LOC112041074, LOC111983476, LOC112011045, LOC111986005, LOC112021561, LOC112021646, LOC112021668, LOC112021677, LOC112022356, LOC111994915, LOC112001081
